Organism: Gopherus agassizii. Proteins placed by automatic annotation (unreviewed entries).

Sub-pathway: L-glutamate from L-proline
Step 2 of 2: L-glutamate gamma-semialdehyde dehydrogenase (EC 1.2.1.88). Genes: ENSGAGG00000012948.1 (A0A452HQT5)
  L-glutamate 5-semialdehyde + NAD(+) + H2O = L-glutamate + NADH + 2 H(+) [RHEA:30235]

Pathway: L-proline degradation into L-glutamate (amino-acid degradation) in Gopherus agassizii.
